Alginate biosynthesis in Amycolatopsis umgeniensis

Class: Glycan biosynthesis. Proteins placed by automatic annotation (unreviewed entries).

Other members. Genes: HDA45_003496 (A0A841AWX4), HDA45_004780 (A0A841B6X9)
